EMBL GEMs Dyadobacter alkalitolerans DSM 23607: Fatty acid activation
Organism: Dyadobacter alkalitolerans DSM 23607
5 reactions and 1 gene.
The model file names no subsystems; reactions are grouped by the subsystem or pathway that their identifiers have in BiGG, VMH, KEGG or MetaCyc, so a group may be only a fragment of its pathway.

1. Fatty acid  CoA ligase  hexadecanoate, EC 6.2.1.3
   ATP + CoA + Hexadecanoate (n-C16:0) -> AMP + Palmitoyl-CoA (n-C16:0CoA) + Diphosphate  (cytosol)
   Genes: WP_026631845.1

2. Fatty acid  CoA ligase  hexadecenoate
   ATP + CoA + Hexadecenoate (n-C16:1) -> AMP + Hexadecenoyl-CoA (n-C16:1CoA) + Diphosphate  (cytosol)
   Genes: WP_026631845.1

3. Fatty acid  CoA ligase  octadecanoate, EC 6.2.1.3
   ATP + CoA + Octadecanoate (n-C18:0) -> AMP + Diphosphate + Stearoyl-CoA (n-C18:0CoA)  (cytosol)
   Genes: WP_026631845.1

4. Fatty acid  CoA ligase  octadecenoate
   ATP + CoA + Octadecenoate (n-C18:1) -> AMP + Octadecenoyl-CoA (n-C18:1CoA) + Diphosphate  (cytosol)
   Genes: WP_026631845.1

5. Fatty-acid--CoA ligase (octanoate), EC 6.2.1.3
   ATP + CoA + Octanoate (n-C8:0) -> AMP + Octanoyl-CoA (n-C8:0CoA) + Diphosphate  (cytosol)
   Genes: WP_026631845.1